DNA replication in Holospora undulata HU1

Class: Genetic information processing. Proteins placed by automatic annotation (unreviewed entries).

Member: ribonucleoside-diphosphate reductase (EC 1.17.4.1). Genes: K737_300979 (A0A061JHA8), K737_300980 (A0A061JI12)
  a 2'-deoxyribonucleoside 5'-diphosphate + [thioredoxin]-disulfide + H2O = a ribonucleoside 5'-diphosphate + [thioredoxin]-dithiol [RHEA:23252]
